Lipopolysaccharide Biosynthesis / Recycling in Glaciecola nitratireducens FR1064
Subsystem of EMBL GEMs Glaciecola nitratireducens FR1064, a genome-scale metabolic model of Glaciecola nitratireducens FR1064. It holds 50 reactions and 31 genes.
The model file names no subsystems; reactions are grouped by the subsystem or pathway that their identifiers have in BiGG, VMH, KEGG or MetaCyc, so a group may be only a fragment of its pathway.

1. KDO(2)-lipid IV A transport via ABC system (periplasm to extracellular)
   ATP [cytosol] + H2O [cytosol] + KDO(2)-lipid IV(A) [periplasm] → ADP [cytosol] + H+ [cytosol] + Phosphate [cytosol] + KDO(2)-lipid IV(A) [extracellular space]
   Genes: WP_014107856.1 and WP_014107900.1 and WP_014107901.1 and WP_014107902.1 and WP_041246291.1

2. 3-deoxy -D-manno-octulosonic -acid 8-phosphate synthase, EC 2.5.1.55
   D-Arabinose 5-phosphate + H2O + Phosphoenolpyruvate → 3-Deoxy-D-manno-octulosonate 8-phosphate + Phosphate  (cytosol)
   Genes: WP_014109119.1

3. 3-deoxy-manno-octulosonate-8-phosphatase, EC 3.1.3.45
   H2O + 3-Deoxy-D-manno-octulosonate 8-phosphate → 3-Deoxy-D-manno-2-octulosonate + Phosphate  (cytosol)
   Genes: WP_014107903.1

4. 3-deoxy-manno-octulosonate cytidylyltransferase, EC 2.7.7.38
   CTP + 3-Deoxy-D-manno-2-octulosonate → CMP-3-deoxy-D-manno-octulosonate + Diphosphate  (cytosol)
   Genes: WP_014109032.1

5. 3-deoxy-D-manno-octulosonic acid transferase, EC 2.4.99.12
   CMP-3-deoxy-D-manno-octulosonate + 2,3,2'3'-Tetrakis(beta-hydroxymyristoyl)-D-glucosaminyl-1,6-beta-D-glucosamine 1,4'-bisphosphate → CMP + H+ + KDO-lipid IV(A)  (cytosol)
   Genes: WP_014107414.1

6. 3-deoxy-D-manno-octulosonic acid transferase, EC 2.4.99.13
   CMP-3-deoxy-D-manno-octulosonate + KDO-lipid IV(A) → CMP + H+ + KDO(2)-lipid IV(A)  (cytosol)
   Genes: WP_014107414.1

7. Endotoxin Synthesis (lauroyl transferase), EC 2.3.1.241
   Dodecanoyl-ACP (n-C12:0ACP) + KDO(2)-lipid IV(A) → Acyl carrier protein + KDO(2)-lipid IV(A) with laurate  (cytosol)
   Genes: WP_014109548.1

8. UDP-N-acetylglucosamine acyltransferase, EC 2.3.1.129
   (R)-3-Hydroxytetradecanoyl-[acyl-carrier protein] + UDP-N-acetyl-D-glucosamine ⇌ Acyl carrier protein + UDP-3-O-(3-hydroxytetradecanoyl)-N-acetylglucosamine  (cytosol)
   Genes: WP_014109416.1 or (WP_014108719.1 and WP_014109416.1)

9. UDP-3-O-acetylglucosamine deacetylase, EC 3.5.1.108
   H2O + UDP-3-O-(3-hydroxytetradecanoyl)-N-acetylglucosamine → Acetate + UDP-3-O-(3-hydroxytetradecanoyl)-D-glucosamine  (cytosol)
   Genes: WP_014109660.1

10. UDP-3-O-(3-hydroxymyristoyl)glucosamine acyltransferase, EC 2.3.1.191
   (R)-3-Hydroxytetradecanoyl-[acyl-carrier protein] + UDP-3-O-(3-hydroxytetradecanoyl)-D-glucosamine → Acyl carrier protein + H+ + UDP-2,3-bis(3-hydroxytetradecanoyl)glucosamine  (cytosol)
   Genes: WP_014108107.1

11. Lipid A disaccaride synthase, EC 2.4.1.182
   2,3-Bis(3-hydroxytetradecanoyl)-beta-D-glucosaminyl 1-phosphate + UDP-2,3-bis(3-hydroxytetradecanoyl)glucosamine → H+ + Lipid A Disaccharide + UDP  (cytosol)
   Genes: WP_014109415.1

12. Tetraacyldisaccharide 4'kinase, EC 2.7.1.130
   ATP + Lipid A Disaccharide → ADP + H+ + 2,3,2'3'-Tetrakis(beta-hydroxymyristoyl)-D-glucosaminyl-1,6-beta-D-glucosamine 1,4'-bisphosphate  (cytosol)
   Genes: WP_014109034.1

13. UDP-sugar hydrolase, EC 3.6.1.54
   H2O + UDP-2,3-bis(3-hydroxytetradecanoyl)glucosamine → 2 H+ + 2,3-Bis(3-hydroxytetradecanoyl)-beta-D-glucosaminyl 1-phosphate + UMP  (cytosol)
   Genes: WP_014108462.1

14. Endotoxin Synthesis (myristoyl transferase), EC 2.3.1.243
   KDO(2)-lipid IV(A) with laurate + Myristoyl-ACP (n-C14:0ACP) → Acyl carrier protein + KDO(2)-lipid (A)  (cytosol)

15. Heptosyltransferase I (LPS core synthesis), EC 2.4
   ADP-L-glycero-D-manno-heptose + KDO(2)-lipid (A) → ADP + H+ + Heptosyl-kdo2-lipidA  (cytosol)
   Genes: WP_014107096.1

16. Heptosyltransferase II (LPS core synthesis), EC 2
   ADP-L-glycero-D-manno-heptose + Heptosyl-kdo2-lipidA → ADP + H+ + Heptosyl-heptosyl-kdo2-lipidA  (cytosol)

17. LPS heptose kinase I (LPS core synthesis)
   ATP + Heptosyl-heptosyl-kdo2-lipidA → ADP + H+ + Phospho-heptosyl-heptosyl-kdo2-lipidA  (cytosol)

18. Heptosyltransferase III (LPS core synthesis)
   ADP-L-glycero-D-manno-heptose + Phospho-heptosyl-heptosyl-kdo2-lipidA → ADP + H+ + Heptosyl-phospho-heptosyl-heptosyl-kdo2-lipidA  (cytosol)
   Genes: WP_014107096.1

19. LPS heptose kinase II (LPS core synthesis)
   ATP + Heptosyl-phospho-heptosyl-heptosyl-kdo2-lipidA → ADP + H+ + Phospho-heptosyl-phospho-heptosyl-heptosyl-kdo2-lipidA  (cytosol)

20. 3-deoxy-D-manno-octulosonic acid transferase III (LPS core biosynthesis)
   CMP-3-deoxy-D-manno-octulosonate + Phospho-heptosyl-phospho-heptosyl-heptosyl-kdo2-lipidA → CMP + H+ + Kdo-phospho-heptosyl-phospho-heptosyl-heptosyl-kdo2-lipidA  (cytosol)

21. Rhamnosyltransferase I (LPS core biosynthesis)
   DTDP-L-rhamnose + Kdo-phospho-heptosyl-phospho-heptosyl-heptosyl-kdo2-lipidA → DTDP + H+ + Inner core oligosaccharide lipid A (E coli)  (cytosol)

22. Glucosyltransferase I (LPS core synthesis)
   Inner core oligosaccharide lipid A (E coli) + UDPglucose → Glucosyl-inner core oligosaccharide lipid A + H+ + UDP  (cytosol)

23. Galactosyltransferase I (LPS core synthesis)
   Glucosyl-inner core oligosaccharide lipid A + UDPglucose → Galactosyl-glucosyl-inner core oligosaccharide lipid A + H+ + UDP  (cytosol)

24. Glucosyltransferase II (LPS core synthesis)
   Galactosyl-glucosyl-inner core oligosaccharide lipid A + UDPglucose → Glucosyl-galactosyl-glucosyl-inner core oligosaccharide lipid A + H+ + UDP  (cytosol)

25. Glucosyltransferase III (LPS core synthesis)
   Glucosyl-galactosyl-glucosyl-inner core oligosaccharide lipid A + UDPglucose → Glucosyl-glucosyl-galactosyl-glucosyl-inner core oligosaccharide lipid A + H+ + UDP  (cytosol)

26. Heptosyltransferase IV (LPS core synthesis), EC 2.4.1.56
   ADP-L-glycero-D-manno-heptose + Glucosyl-glucosyl-galactosyl-glucosyl-inner core oligosaccharide lipid A → ADP + Core oligosaccharide lipid A + H+  (cytosol)

27. Core oligosaccharide lipid A transport via ABC system (periplasm)
   ATP [cytosol] + Core oligosaccharide lipid A [cytosol] + H2O [cytosol] → ADP [cytosol] + H+ [cytosol] + Phosphate [cytosol] + Core oligosaccharide lipid A [periplasm]
   Genes: WP_014109035.1

28. Core oligosaccharide lipid A transport via ABC system (periplasm to extracellular)
   ATP [cytosol] + H2O [cytosol] + Core oligosaccharide lipid A [periplasm] → ADP [cytosol] + H+ [cytosol] + Phosphate [cytosol] + Core oligosaccharide lipid A [extracellular space]
   Genes: WP_014107856.1 and WP_014107900.1 and WP_014107901.1 and WP_014107902.1 and WP_041246291.1

29. 4-amino-4-deoxy-L-arabinotransferase (LPS lipid A modification, periplasmic face of membrane))
   Core oligosaccharide lipid A + Undecaprenyl phosphate-4-amino-4-deoxy-L-arabinose → 4-Amino-4-deoxy-L-arabinose modified core oligosaccharide lipid A + Undecaprenyl phosphate  (periplasm)
   Genes: WP_014109474.1

30. Arabinose modified core oligosaccharide lipid A transport via ABC system (periplasm to extracellular)
   ATP [cytosol] + H2O [cytosol] + 4-Amino-4-deoxy-L-arabinose modified core oligosaccharide lipid A [periplasm] → ADP [cytosol] + H+ [cytosol] + Phosphate [cytosol] + 4-Amino-4-deoxy-L-arabinose modified core oligosaccharide lipid A [extracellular space]
   Genes: WP_014107856.1 and WP_014107900.1 and WP_014107901.1 and WP_014107902.1 and WP_041246291.1

31. Undecaprenyl phosphate transport (cytoplasm to periplasm)
   Undecaprenyl phosphate [periplasm] → Undecaprenyl phosphate [cytosol]

32. Undecaprenyl phosphate-L-Ara4FN transferase
   Undecaprenyl phosphate + Uridine 5''-diphospho-{beta}-4-deoxy-4-formamido-L-arabinose → Undecaprenyl phosphate-4-amino-4-formyl-L-arabinose + UDP  (cytosol)
   Genes: WP_041246411.1

33. Undecaprenyl phosphate-L-Ara4FN formylase
   H2O + Undecaprenyl phosphate-4-amino-4-formyl-L-arabinose → Formate + Undecaprenyl phosphate-4-amino-4-deoxy-L-arabinose  (cytosol)

34. Transport (cytoplasm to periplasm)
   Undecaprenyl phosphate-4-amino-4-deoxy-L-arabinose [cytosol] → Undecaprenyl phosphate-4-amino-4-deoxy-L-arabinose [periplasm]

35. Lipid A transport via ABC system (periplasm)
   ATP [cytosol] + H2O [cytosol] + KDO(2)-lipid (A) [cytosol] → ADP [cytosol] + H+ [cytosol] + Phosphate [cytosol] + KDO(2)-lipid (A) [periplasm]
   Genes: WP_014109035.1 or WP_014109486.1

36. Lipid A transport via ABC system (periplasm to extracellular)
   ATP [cytosol] + H2O [cytosol] + KDO(2)-lipid (A) [periplasm] → ADP [cytosol] + H+ [cytosol] + Phosphate [cytosol] + KDO(2)-lipid (A) [extracellular space]
   Genes: WP_014107856.1 and WP_014107900.1 and WP_014107901.1 and WP_014107902.1 and WP_041246291.1

37. Phosphoethanolamine transferase (c-C16:1)
   KDO(2)-lipid (A) + Phosphatidylethanolamine (dioctadec-11-enoyl, n-C18:1) → 1,2-Diacyl-sn-glycerol (dioctadec-11-enoyl, n-C18:1) + Phosphoethanolamine KDO(2)-lipid (A)  (periplasm)
   Genes: WP_014107927.1

38. Phosphoethanolamine lipid A transport via ABC system (periplasm to extracellular)
   ATP [cytosol] + H2O [cytosol] + Phosphoethanolamine KDO(2)-lipid (A) [periplasm] → ADP [cytosol] + H+ [cytosol] + Phosphate [cytosol] + Phosphoethanolamine KDO(2)-lipid (A) [extracellular space]
   Genes: WP_014107856.1 and WP_014107900.1 and WP_014107901.1 and WP_014107902.1 and WP_041246291.1

39. Endotoxin Synthesis (palmitoleoyl ACP)
   Cis-hexadec-9-enoyl-[acyl-carrier protein] (n-C16:1) + KDO(2)-lipid IV(A) → Acyl carrier protein + KDO(2)-lipid IV(A) with palmitoleoyl  (cytosol)
   Genes: WP_014109548.1

40. Endotoxin Synthesis (myristoyl transferase)
   KDO(2)-lipid IV(A) with palmitoleoyl + Myristoyl-ACP (n-C14:0ACP) → Acyl carrier protein + Cold adapted KDO(2)-lipid (A)  (cytosol)

41. Lipid (cold) A transport via ABC system (periplasm)
   ATP [cytosol] + H2O [cytosol] + Cold adapted KDO(2)-lipid (A) [cytosol] → ADP [cytosol] + H+ [cytosol] + Phosphate [cytosol] + Cold adapted KDO(2)-lipid (A) [periplasm]
   Genes: WP_014109035.1

42. Cold lipid A transport via ABC system (periplasm to extracellular)
   ATP [cytosol] + H2O [cytosol] + Cold adapted KDO(2)-lipid (A) [periplasm] → ADP [cytosol] + H+ [cytosol] + Phosphate [cytosol] + Cold adapted KDO(2)-lipid (A) [extracellular space]
   Genes: WP_014107856.1 and WP_014107900.1 and WP_014107901.1 and WP_014107902.1 and WP_041246291.1

43. Sedoheptulose 7-phosphate isomerase, EC 5.3.1.28
   Sedoheptulose 7-phosphate → D-Glycero-D-manno-heptose 7-phosphate  (cytosol)
   Genes: WP_014107756.1 or WP_014109094.1

44. D-glycero-D-manno-heptose 7-phosphate kinase
   ATP + D-Glycero-D-manno-heptose 7-phosphate → ADP + D-Glycero-D-manno-heptose 1,7-bisphosphate + H+  (cytosol)
   Genes: WP_014109543.1 or WP_041246416.1

45. D-glycero-D-manno-heptose 1,7-bisphosphate phosphatase
   D-Glycero-D-manno-heptose 1,7-bisphosphate + H2O → D-Glycero-D-manno-heptose 1-phosphate + Phosphate  (cytosol)
   Genes: WP_014108711.1 or WP_014108977.1

46. D-glycero-D-manno-hepose 1-phosphate adenyltransferase, EC 2.7.7.70
   ATP + D-Glycero-D-manno-heptose 1-phosphate + H+ → ADP-D-glycero-D-manno-heptose + Diphosphate  (cytosol)
   Genes: WP_014109543.1 or WP_041246416.1

47. ADP-D-glycero-D-manno-heptose epimerase, EC 5.1.3.20
   ADP-D-glycero-D-manno-heptose → ADP-L-glycero-D-manno-heptose  (cytosol)

48. UDP-glucuronate C-4'' decarboxylase, EC 1.1.1.305
   NAD+ + UDP-D-glucuronate → CO2 + NADH + UDP-4-keto-pyranose  (cytosol)
   Genes: WP_041246288.1

49. UDP-4''-ketopentose:UDP-4-amino-4-deoxy-L-arabinose aminotransferase, EC 2.6.1.87
   L-Glutamate + UDP-4-keto-pyranose ⇌ 2-Oxoglutarate + Uridine 5''-diphospho-{beta}-4-deoxy-4-amino-L-arabinose  (cytosol)
   Genes: WP_014109362.1

50. UDP-L-Ara4N formyltransferase, EC 2.1.2.13
   10-Formyltetrahydrofolate + Uridine 5''-diphospho-{beta}-4-deoxy-4-amino-L-arabinose → H+ + 5,6,7,8-Tetrahydrofolate + Uridine 5''-diphospho-{beta}-4-deoxy-4-formamido-L-arabinose  (cytosol)
   Genes: WP_041246288.1